Organism: Drosophila melanogaster
EC: 1.8.4.12

Function
Methionine-sulfoxide reductase that specifically reduces methionine (R)-sulfoxide back to methionine. While in many cases methionine oxidation is the result of random oxidation following oxidative stress, methionine oxidation is also a post-translational modification that takes place on specific residues. Acts as a regulator of actin assembly by reducing methionine (R)-sulfoxide mediated by Mical on actin thereby promoting filament repolymerization.

Reactions catalysed
L-Methionine + oxidized thioredoxin  => Methionine sulfoxide + reduced thioredoxin

Enzyme or complex: Methionine-R-sulfoxide reductase B2, mitochondrial (Methionine-R-sulfoxide reductase B1, SelR, UniProt Q9VGV4)